Organism: Bordetella genomosp. 11. Proteins placed by automatic annotation (unreviewed entries).

Sub-pathway: phosphatidate from CDP-diacylglycerol
Step 1 of 1: CDP-diacylglycerol diphosphatase (EC 3.6.1.26). Genes: CAL28_27785 (A0A261UMQ4)
  a CDP-1,2-diacyl-sn-glycerol + H2O = a 1,2-diacyl-sn-glycero-3-phosphate + CMP + 2 H(+) [RHEA:15221]

Pathway: CDP-diacylglycerol degradation (phospholipid metabolism) in Bordetella genomosp. 11.
